A KEGG organism pathway
Organism: Janibacter sp. YB324 (Prokaryotes > Bacteria > Actinomycetota > Janibacter)
Genes are placed on KEGG's reference pathway by orthology. The organism may not use every step.
Only part of this genome's gene assignments is listed here.

[Reactions]
  5-Oxopentanoate <=> Glutarate. 5-Oxopentanoate + NAD+ + H2O <=> Glutarate + NADH + H+ (R02401, EC 1.2.1.20). Catalysed by succinate-semialdehyde dehydrogenase / glutarate-semialdehyde dehydrogenase: H7A72_05125, H7A72_06415, H7A72_12255.
  Glutaryl-CoA => Crotonoyl-CoA. Glutaryl-CoA + Electron-transferring flavoprotein <=> Crotonoyl-CoA + Reduced electron-transferring flavoprotein + CO2 (R02488, EC 1.3.8.6). Catalysed by glutaryl-CoA dehydrogenase: H7A72_13070.
  Crotonoyl-CoA => (S)-3-Hydroxybutanoyl-CoA. (S)-3-Hydroxybutanoyl-CoA <=> Crotonoyl-CoA + H2O (R03026, EC 4.2.1.17). Catalysed by enoyl-CoA hydratase: H7A72_04400; 3-hydroxyacyl-CoA dehydrogenase / enoyl-CoA hydratase / 3-hydroxybutyryl-CoA epimerase: H7A72_00325.
  (S)-3-Hydroxybutanoyl-CoA <=> Acetoacetyl-CoA. (S)-3-Hydroxybutanoyl-CoA + NAD+ <=> Acetoacetyl-CoA + NADH + H+ (R01975, EC 1.1.1.35). Catalysed by 3-hydroxyacyl-CoA dehydrogenase / enoyl-CoA hydratase / 3-hydroxybutyryl-CoA epimerase: H7A72_00325.
  Acetoacetyl-CoA => Acetyl-CoA. 2 Acetyl-CoA <=> CoA + Acetoacetyl-CoA (R00238, EC 2.3.1.9). Catalysed by acetyl-CoA C-acetyltransferase: H7A72_00320, H7A72_00625, H7A72_02640, H7A72_04325, H7A72_06365, H7A72_11205.
  L-Lysine <=> D-Lysine (R00460, EC 5.1.1.10). Catalysed by amino-acid racemase: H7A72_12310.
  Enzyme N6-(dihydrolipoyl)lysine => Enzyme N6-(lipoyl)lysine. Enzyme N6-(dihydrolipoyl)lysine + NAD+ <=> Enzyme N6-(lipoyl)lysine + NADH + H+ (R07618, EC 1.8.1.4). Catalysed by dihydrolipoyl dehydrogenase: lpdA (H7A72_06520), lpdA (H7A72_10305).

Name of this pathway: Lysine degradation - Janibacter sp. YB324
KEGG pathway jay00310
Class: Metabolism > Amino acid metabolism
